One subsystem of EMBL GEMs Wenyingzhuangia fucanilytica CZ1127, a genome-scale metabolic model of Wenyingzhuangia fucanilytica CZ1127: 6 reactions and 8 genes.
The model file names no subsystems; reactions are grouped by the subsystem or pathway that their identifiers have in BiGG, VMH, KEGG or MetaCyc, so a group may be only a fragment of its pathway.

reaction | equation | compartment | EC | gene rule | PMID
Glycerate kinase | ATP + (R)-Glycerate => D-Glycerate 2-phosphate + ADP + H+ | cytosol | 2.7.1.31 | WP_068828459.1 | -
Phosphoglycerate dehydrogenase | 3-Phospho-D-glycerate + NAD+ => 3-Phosphohydroxypyruvate + H+ + NADH | cytosol | 1.1.1.95 | WP_068825210.1 or WP_068826285.1 or WP_068826837.1 | -
Phosphoserine transaminase | 3-Phosphohydroxypyruvate + L-Glutamate => 2-Oxoglutarate + O-Phospho-L-serine | cytosol | 2.6.1.52 | WP_068825212.1 | -
Phosphoserine phosphatase (L-serine) | H2O + O-Phospho-L-serine => Phosphate + L-Serine | cytosol | 3.1.3.3 | WP_068826647.1 | -
Glycine hydroxymethyltransferase, reversible | L-Serine + 5,6,7,8-Tetrahydrofolate <=> Glycine + H2O + 5,10-Methylenetetrahydrofolate | cytosol | 2.1.2.1 | WP_068826651.1 | -
Glycine C-acetyltransferase | Acetyl-CoA + Glycine <=> L-2-Amino-3-oxobutanoate + CoA | cytosol | 2.3.1.37 | WP_068823997.1 | -

Genes: WP_068826651.1, WP_068823997.1, WP_068828459.1, WP_068825210.1, WP_068826285.1, WP_068826837.1, WP_068825212.1, WP_068826647.1

Subsystem: Glycine and Serine Metabolism